A KEGG organism pathway
Organism: Trypanosoma cruzi (Eukaryotes > Protists > Euglenozoa > Kinetoplasts)
The steps and any description are KEGG's general ones. This genome's genes are matched to them by orthology.

## Reaction sequence 1
(1) UDP-glucose => UDP-4-dehydro-6-deoxy-D-glucose. UDP-glucose <=> UDP-4-dehydro-6-deoxy-D-glucose + H2O (R00293, EC 4.2.1.76). Catalysed by UDP-glucose 4,6-dehydratase: 508119.120.
(2) UDP-4-dehydro-6-deoxy-D-glucose <=> UDP-4-keto-rhamnose (R08704, EC 1.1.1.-, 5.1.3.-). Catalysed by 3,5-epimerase/4-reductase: 503925.40, 510349.10.
(3) UDP-4-keto-rhamnose => UDP-L-rhamnose. UDP-4-keto-rhamnose + NADPH + H+ <=> UDP-L-rhamnose + NADP+ (R08705, EC 1.1.1.-). Catalysed by 3,5-epimerase/4-reductase: 503925.40, 510349.10.

## Reaction sequence 2
(1) GDP-mannose => GDP-4-dehydro-6-deoxy-D-mannose. GDP-mannose <=> GDP-4-dehydro-6-deoxy-D-mannose + H2O (R00888, EC 4.2.1.47). Catalysed by GDPmannose 4,6-dehydratase: 510027.10.
(2) GDP-4-dehydro-6-deoxy-D-mannose => GDP-L-fucose. GDP-L-fucose + NADP+ <=> GDP-4-dehydro-6-deoxy-D-mannose + NADPH + H+ (R05692, EC 1.1.1.271). Catalysed by GDP-L-fucose synthase: 511727.300.

## Further reactions
- UDP-glucose => UDP-glucuronate. UDP-glucose + H2O + 2 NAD+ <=> UDP-glucuronate + 2 NADH + 2 H+ (R00286, EC 1.1.1.22). Catalysed by UDPglucose 6-dehydrogenase: 509715.90, 510105.100.
- D-Mannose 1-phosphate <=> GDP-mannose. GTP + D-Mannose 1-phosphate <=> Diphosphate + GDP-mannose (R00885, EC 2.7.7.13). Catalysed by mannose-1-phosphate guanylyltransferase: 503589.10, 510947.10.
- Ferricytochrome b5 => Ferrocytochrome b5. NADH + 2 Ferricytochrome b5 <=> NAD+ + 2 Ferrocytochrome b5 + H+ (R00100, EC 1.6.2.2). Catalysed by cytochrome-b5 reductase: 511047.40, 511817.40, 511859.170.
- D-Glucose 1-phosphate <=> UDP-glucose. UTP + D-Glucose 1-phosphate <=> Diphosphate + UDP-glucose (R00289, EC 2.7.7.64, 2.7.7.9). Catalysed by UTP--glucose-1-phosphate uridylyltransferase: 503521.50, 506359.60; UDP-sugar pyrophosphorylase: 503493.10, 511761.10.
- N-Acetyl-alpha-D-glucosamine 1-phosphate => UDP-N-acetyl-alpha-D-glucosamine. UTP + N-Acetyl-alpha-D-glucosamine 1-phosphate <=> Diphosphate + UDP-N-acetyl-alpha-D-glucosamine (R00416, EC 2.7.7.23). Catalysed by UDP-N-acetylglucosamine/UDP-N-acetylgalactosamine diphosphorylase: 504153.180.

Name of this pathway: O-Antigen nucleotide sugar biosynthesis - Trypanosoma cruzi
KEGG pathway tcr00541
Class: Metabolism > Glycan biosynthesis and metabolism

## Modules complete in this genome
- GDP-L-Fuc biosynthesis, GDP-Man => GDP-L-Fuc (M01016)
- UDP-L-Rha biosynthesis, UDP-Glc => UDP-L-Rha (M01021)
